One subsystem of Gut microbiome atlas model msp_0966, a genome-scale metabolic model of unclassified Clostridiales 4 (metagenomic species pangenome msp_0966): 13 reactions.
The model file names no subsystems; reactions are grouped by the subsystem or pathway that their identifiers have in BiGG, VMH, KEGG or MetaCyc, so a group may be only a fragment of its pathway.

- L-Serine + indol → H2O + L-Tryptophan in the cytosol. L-Serine hydro-lyase (adding indoleglycerol-phosphate) (EC 4.2.1.20), no gene assigned.
- H+ + Pretyrosine → H2O + CO2 + L-Phenylalanine in the cytosol. L-Arogenate hydro-lyase (decarboxylating) (EC 4.2.1.51, 4.2.1.91), no gene assigned.
- H2O + Phosphoenolpyruvate + D-Erythrose4-phosphate → Phosphate + H+ + DAHP in the cytosol. Phosphoenolpyruvate:D-erythrose-4-phosphate (EC 2.5.1.54, 4.1.2.15), no gene assigned.
- DAHP → Phosphate + H+ + 5-Dehydroquinate in the cytosol. 2-Dehydro-3-deoxy-D-arabino-heptonate 7-phosphate phosphate-lyase (EC 4.2.3.4, 4.6.1.3), no gene assigned.
- 5-Dehydroquinate → H2O + 3-Dehydroshikimate in the cytosol. 3-Dehydroquinate hydro-lyase (EC 4.2.1.10), no gene assigned.
- NADP + Shikimate ⇌ NADPH + H+ + 3-Dehydroshikimate in the cytosol. Shikimate:NADP+ 5-oxidoreductase (EC 1.1.1.25, 1.1.1.282), no gene assigned.
- Glyceraldehyde3-phosphate + indol → Indoleglycerol phosphate in the cytosol. (1S,2R)-1-C-(indol-3-yl)glycerol 3-phosphate (EC 4.1.2.8, 4.2.1.20), no gene assigned.
- ATP + Shikimate → ADP + 3-phosphoshikimate in the cytosol. ATP:shikimate 3-phosphotransferase (EC 2.7.1.71), no gene assigned.
- Phosphoenolpyruvate + 3-phosphoshikimate ⇌ Phosphate + H+ + 5-O--1-Carboxyvinyl-3-phosphoshikimate in the cytosol. Phosphoenolpyruvate:3-phosphoshikimate (EC 2.5.1.19), no gene assigned.
- 5-O--1-Carboxyvinyl-3-phosphoshikimate → Phosphate + H+ + Chorismate in the cytosol. 5-O-(1-Carboxyvinyl)-3-phosphoshikimate phosphate-lyase (EC 4.2.3.5), no gene assigned.
- Chorismate → Prephenate in the cytosol. Chorismate pyruvatemutase (EC 5.4.99.5), no gene assigned.
- H+ + Prephenate → H2O + CO2 + Phenylpyruvate in the cytosol. Prephenate hydro-lyase (decarboxylating) (EC 4.2.1.51, 4.2.1.91), no gene assigned.
- NAD + Prephenate → NADH + CO2 + p-hydroxyphenylpyruvate in the cytosol. Prephenate:NAD+ oxidoreductase(decarboxylating) (EC 1.3.1.12, 1.3.1.43, 1.3.1.52), no gene assigned.

Subsystem: Phenylalanine, tyrosine and tryptophan biosynthesis